Choline degradation in Desulfosporosinus meridiei DSM 13257

Class: Amine and polyamine metabolism. Proteins placed by automatic annotation (unreviewed entries).

Member: choline trimethylamine-lyase (EC 4.3.99.4). Genes: cutC (Desmer_4389, J7J5I3)
  choline = trimethylamine + acetaldehyde [RHEA:35095]
Member. Genes: cutD (Desmer_4388, J7IWU0)
  glycyl-[protein] + reduced [flavodoxin] + S-adenosyl-L-methionine = glycin-2-yl radical-[protein] + semiquinone [flavodoxin] + 5'-deoxyadenosine + L-methionine + H(+) [RHEA:61976]
